EMBL GEMs Syntrophomonas palmitatica JCM 14374: Reactions with no subsystem
Organism: Syntrophomonas palmitatica JCM 14374
13 reactions and 10 genes.

1. Alcohol dehydrogenase (propanol) (ALCD3), EC 1.1.1.202
   NAD+ + 1-Propanol <-> H+ + NADH + Propanal  (cytosol)
   Genes: WP_054693332.1

2. Acetaldehyde:ferredoxin oxidoreductase (AOR_CL)
   Acetaldehyde + H2O + Ferredoxin (oxidized form 4:2) -> Acetate + 3 H+ + Ferredoxin (reduced form 4:2)  (cytosol)
   Genes: WP_054695682.1

3. Oxygen Independent coproporphyrinogen-III oxidase (CPPPGOAN2_1)
   2 S-Adenosyl-L-methionine + Coproporphyrinogen III + 2 NADPH + 2 Ferredoxin (oxidized form 4:2) -> 2 CO2 + 2 5'-Deoxyadenosine + 2 H+ + 2 L-Methionine + 2 NADP+ + Protoporphyrinogen IX + 2 Ferredoxin (reduced form 4:2)  (cytosol)
   Genes: WP_083453769.1

4. Biomass reaction (Growth)
   0.000215957 10-Formyltetrahydrofolate + 0.497466 L-Alanine + 0.000215957 S-Adenosyl-L-methionine + 0.286451 L-Arginine + 0.233442 L-Asparagine + 0.233442 L-Aspartate + 52.4155 ATP + 0.00504062 Calcium + 0.00504062 Chloride + 0.000557809 CoA + 9.68419e-05 Co2+ + 0.129292 CTP + 0.000686609 Cu2+ + 0.0886878 L-Cysteine + 0.0253397 DATP + 0.0261638 DCTP + 0.0261638 DGTP + 0.0253397 DTTP + 0.000215957 FAD + 0.00650293 Fe2+ + 0.00756142 Fe3+ + 0.254849 L-Glutamine + 0.254849 L-Glutamate + 0.59329 Glycine + 0.208303 GTP + 47.0666 H2O + 0.0917461 L-Histidine + 0.281354 L-Isoleucine + 0.189029 Potassium + 0.436303 L-Leucine + 0.332324 L-Lysine + 0.148832 L-Methionine + 0.00840103 Magnesium + 0.000215957 5,10-Methylenetetrahydrofolate + 0.000669178 Mn2+ + 9.68419e-05 Menaquinol 8 + 0.00177318 NAD+ + 0.000432883 NADP+ + 0.179414 L-Phenylalanine + 0.214074 L-Proline + 0.000215957 Pyridoxal 5'-phosphate + 0.000215957 Riboflavin + 0.208977 L-Serine + 0.004201 Sulfate + 0.000215957 5,6,7,8-Tetrahydrofolate + 0.000215957 Thiamine diphosphate + 0.245675 L-Threonine + 0.0550478 L-Tryptophan + 0.133541 L-Tyrosine + 0.0968419 Undecaprenyl-diphospho-N-acetylmuramoyl-(N-acetylglucosamine)-L-ala-D-glu-meso-2,6-diaminopimeloyl-D-ala-D-ala + 0.139553 UTP + 0.409798 L-Valine + 0.000330231 Zinc -> 52.2462 ADP + 52.2462 H+ + 52.242 Phosphate + 0.749462 Diphosphate  (cytosol)

5. Cysteine transaminase irreversible (CYSTAi), EC 2.6.1.3
   L-Glutamate + Mercaptopyruvate -> 2-Oxoglutarate + L-Cysteine  (cytosol)

6. Cysteine lyase (nadph) (CYSLY3)
   L-Cysteine + H+ + NADPH -> L-Alanine + Hydrogen sulfide + NADP+  (cytosol)
   Genes: WP_054694261.1

7. SCYSSL (SCYSSL_1)
   2 Reduced glutathione + S-Sulfo-L-cysteine <-> L-Cysteine + Oxidized glutathione + H+ + Sulfite  (cytosol)

8. 3 hydroxyacyl CoA dehydratase  3 hydroxydodecanoyl CoA (ECOAH5_2)
   (S)-3-Hydroxydodecanoyl-CoA <-> H2O + Trans Dodec 2 enoyl CoA  (cytosol)
   Genes: WP_054694617.1 or WP_054696502.1

9. 3 hydroxyacyl CoA dehydrogenase  acetoacetyl CoA (HACD1_2)
   Acetoacetyl-CoA + H+ + NADH <-> NAD+ + S 3 Hydroxybutyryl CoA  (cytosol)
   Genes: WP_054693208.1

10. 3 hydroxyacyl CoA dehydratase  3 hydroxybutanoyl CoA (ECOAH1_2)
   S 3 Hydroxybutyryl CoA <-> Crotonoyl-CoA + H2O  (cytosol)
   Genes: WP_054694617.1 or WP_054696502.1

11. IMP cyclohydrolase (ICH), EC 3.5.4.10
   5-Formamido-1-(5-phospho-D-ribosyl)imidazole-4-carboxamide -> H2O + IMP  (cytosol)
   Genes: WP_054692175.1

12. Acetohydroxy acid isomeroreductase (KARA1i), EC 1.1.1.86
   (S)-2-Acetolactate + H+ + NADPH -> (R)-2,3-Dihydroxy-3-methylbutanoate + NADP+  (cytosol)
   Genes: WP_054694081.1

13. Phosphoglycerate kinase (PGK_1)
   3-Phospho-D-glyceroyl phosphate + ADP <-> 3-Phospho-D-glycerate + ATP  (cytosol)
   Genes: WP_083453861.1